2490855.3 (emmamglass/ProbioticsAndWomensHealth): Glucosinolate biosynthesis
Organism: Lachnoanaerobaculum gingivalis
6 reactions and 1 gene.
The model file names no subsystems; reactions are grouped by the subsystem or pathway that their identifiers have in BiGG, VMH, KEGG or MetaCyc, so a group may be only a fragment of its pathway.
The model names genes by KEGG entries, such as lua:D4A81_07960. These are probably homologs, not this organism's own genes.

reaction | equation | compartment | EC | gene rule | PMID
2-(2'-methylthio)ethylmalate hydroxymutase | 2-(2'-Methylthio)ethylmalate <=> 3-(2'-Methylthio)ethylmalate | cytosol | 5.4.4.- | lua:D4A81_07960 | -
2-(3'-methylthio)heptylmalate hydroxymutase | 2-(7'-Methylthio)heptylmalate <=> 3-(7'-Methylthio)heptylmalate | cytosol | 5.4.4.- | lua:D4A81_07960 | -
2-(3'-methylthio)butylmalate hydroxymutase | 2-(4'-Methylthio)butylmalate <=> 3-(4'-Methylthio)butylmalate | cytosol | 5.4.4.- | lua:D4A81_07960 | -
2-(3'-methylthio)pentylmalate hydroxymutase | 2-(5'-Methylthio)pentylmalate <=> 3-(5'-Methylthio)pentylmalate | cytosol | 5.4.4.- | lua:D4A81_07960 | -
2-(3'-methylthio)hexylmalate hydroxymutase | 2-(6'-Methylthio)hexylmalate <=> 3-(6'-Methylthio)hexylmalate | cytosol | 5.4.4.- | lua:D4A81_07960 | -
2-(3'-methylthio)propylmalate hydroxymutase | 2-(3'-Methylthio)propylmalate <=> 3-(3'-Methylthio)propylmalate | cytosol | 5.4.4.- | lua:D4A81_07960 | -